Biotin biosynthesis in Altererythrobacter epoxidivorans CGMCC 1.7731

Genome GCF_001281485.1 (Alphaproteobacteria); 5 of 8 orthologous groups present.

- UbiE, Ubiquinone/menaquinone biosynthesis C-methylase UbiE/MenG (COG2226): AMC99_RS01180 (WP_061921721.1, 243 aa), AMC99_RS01620 (WP_061927538.1, 328 aa), AMC99_RS06195 (WP_232301520.1, 225 aa), AMC99_RS06225 (WP_061924246.1, 200 aa), AMC99_RS07970 (WP_061925142.1, 241 aa), AMC99_RS10970 (WP_061926501.1, 201 aa), AMC99_RS11190 (WP_061926578.1, 245 aa)
- CypX, Cytochrome P450 (COG2124; EC 1.14.14.46): AMC99_RS10150 (WP_061926226.1, 409 aa), AMC99_RS10900 (WP_061926473.1, 466 aa), AMC99_RS11700 (WP_061926751.1, 430 aa), AMC99_RS11820 (WP_061926791.1, 446 aa)
  a C2-C8-saturated long-chain fatty acyl-[ACP] + 2 reduced [flavodoxin] + 3 O2 = 6-carboxyhexanoyl-[ACP] + a fatty aldehyde + 2 oxidized [flavodoxin] + 3 H2O + 3 H(+)
- BioF, 7-keto-8-aminopelargonate synthetase (COG0156; EC 2.3.1.47): AMC99_RS04370 (WP_061923289.1, 406 aa), AMC99_RS13350 (WP_061927294.1, 416 aa)
  6-carboxyhexanoyl-[ACP] + L-alanine + H(+) = (8S)-8-amino-7-oxononanoate + holo-[ACP] + CO2
- BioB, Biotin synthase (COG0502; EC 2.8.1.6): AMC99_RS04495 (WP_061923362.1, 340 aa)
  (4R,5S)-dethiobiotin + (sulfur carrier)-SH + 2 reduced [2Fe-2S]-[ferredoxin] + 2 S-adenosyl-L-methionine = (sulfur carrier)-H + biotin + 2 5'-deoxyadenosine + 2 L-methionine + 2 oxidized [2Fe-2S]-[ferredoxin]
- BirA2, Biotin-protein ligase (COG0340; EC 6.3.4.15): AMC99_RS06060 (WP_061924154.1, 236 aa)
  biotin + L-lysyl-[protein] + ATP = N(6)-biotinyl-L-lysyl-[protein] + AMP + diphosphate + H(+)
Not found in this genome: BioW (COG1424), BioA (COG0161), BioD (COG0132)
